Amino acid metabolism > biosynthesis > aspartate family > aspartate-derived amino acids > threonine
Daucus carota, MapMan bin assignment (PLAZA 5.0)

Identifier: 4.1.2.2.7
Parent bin: Amino acid metabolism > biosynthesis > aspartate family > aspartate-derived amino acids
Child terms with annotated genes: Amino acid metabolism > biosynthesis > aspartate family > aspartate-derived amino acids > threonine > threonine synthase (1)

Amino acid metabolism > biosynthesis > aspartate family > aspartate-derived amino acids > threonine > threonine synthase (1):
DCAR_007633
